Nonribosomal peptide structures - Bradyrhizobium guangdongense
KEGG pathway bgq01054
Organism: Bradyrhizobium guangdongense (Prokaryotes > Bacteria > Alphaproteobacteria > Bradyrhizobium)
Derived from the reference map by orthology, which does not show that the pathway is active here.
Class: Metabolism > Metabolism of terpenoids and polyketides

Genes:
- X265_04135: aspartate/glutamate racemase [K01779; EC 5.1.1.13]

Compounds on the reference map, across all species:
L-Serine; Viomycin; Bleomycin B2; Microcystin LR; Gramicidin S; Pristinamycin IA; Mycosubtilin; Tyrocidine; Fengycin; Surfactin; Lichenysin D; Iturin A; Bacillomycin D; Syringomycin; Bacitracin A; Aminomalonyl-[acp]; Colibactin
